# Protein biosynthesis > ribosome biogenesis > small ribosomal subunit (SSU) > SSU proteome > component RPS27

Organism: Glycine max
Source: MapMan bin assignment (PLAZA 5.0)

Genes assigned to this bin (5):
LOC100306318, LOC100499804, LOC100776354, LOC100809054, LOC106797809

Identifier: 17.1.3.1.28
Parent bin: Protein biosynthesis > ribosome biogenesis > small ribosomal subunit (SSU) > SSU proteome
